KDO(2)-lipid A biosynthesis in Serratia symbiotica str. Tucson

Class: Glycolipid biosynthesis. Proteins placed by automatic annotation (unreviewed entries).

Sub-pathway: KDO(2)-lipid A from CMP-3-deoxy-D-manno-octulosonate and lipid IV(A)
Step 3 of 4: Kdo2-lipid IVA acyltransferase (EC 2.3.1.241). Genes: lpxL (SSYM_0888, E9CL18)
  an alpha-Kdo-(2->4)-alpha-Kdo-(2->6)-lipid IVA + a fatty acyl-[ACP] = an alpha-Kdo-(2->4)-alpha-Kdo-(2->6)-(acyl)-lipid IVA + holo-[ACP] [RHEA:69396]
Step 4 of 4: acyl-Kdo2-lipid IVA acyltransferase (EC 2.3.1.243). Genes: lpxM (SSYM_1718, E9CN14)
  an alpha-Kdo-(2->4)-alpha-Kdo-(2->6)-(acyl)-lipid IVA + a fatty acyl-[ACP] = an alpha-Kdo-(2->4)-alpha-Kdo-(2->6)-lipid A + holo-[ACP] [RHEA:69400]

Not placed at a step:
Other members. Genes: acpP (SSYM_0387, E9CJY2)
